Lipoprotein biosynthesis (N-acyl transfer) in Ditibartonella apihabitans

Class: Protein modification. Proteins placed by automatic annotation (unreviewed entries).

Member: apolipoprotein N-acyltransferase (EC 2.3.1.269). Genes: lnt (BBC0178_002850, A0A1U9M8J5)
  N-terminal S-1,2-diacyl-sn-glyceryl-L-cysteinyl-[lipoprotein] + a glycerophospholipid = N-acyl-S-1,2-diacyl-sn-glyceryl-L-cysteinyl-[lipoprotein] + a 2-acyl-sn-glycero-3-phospholipid + H(+) [RHEA:48228]
